GDP-alpha-D-mannose biosynthesis in Pangasianodon hypophthalmus

Class: Nucleotide-sugar biosynthesis. Proteins placed by automatic annotation (unreviewed entries).

Sub-pathway: alpha-D-mannose 1-phosphate from D-fructose 6-phosphate
Step 1 of 2: mannose-6-phosphate isomerase (EC 5.3.1.8). Genes: PHYPO_G00246160 (A0A5N5NE01)
  D-mannose 6-phosphate = D-fructose 6-phosphate [RHEA:12356]
Step 2 of 2: phosphomannomutase (EC 5.4.2.8). Genes: PHYPO_G00170110 (A0A5N5JEK3), PHYPO_G00149720 (A0A5N5K0E8)
  alpha-D-mannose 1-phosphate = D-mannose 6-phosphate [RHEA:11140]

Not placed at a step:
Other members. Genes: PHYPO_G00115380 (A0A5N5L327)
